L-kynurenine degradation in Pseudoduganella armeniaca

Class: Amino-acid degradation. Proteins placed by automatic annotation (unreviewed entries).

Sub-pathway: L-alanine and anthranilate from L-kynurenine
Step 1 of 1: kynureninase (EC 3.7.1.3). Genes: kynU (C9I28_19825, A0A2R4CDD8)
  L-kynurenine + H2O = anthranilate + L-alanine + H(+) [RHEA:16813]
  3-hydroxy-L-kynurenine + H2O = 3-hydroxyanthranilate + L-alanine + H(+) [RHEA:25143]
